Organism: Paracoccus aminovorans. Proteins placed by automatic annotation (unreviewed entries).

Member: apolipoprotein N-acyltransferase (EC 2.3.1.269). Genes: lnt (SAMN04488021_1049, A0A1I2YDY3)
  N-terminal S-1,2-diacyl-sn-glyceryl-L-cysteinyl-[lipoprotein] + a glycerophospholipid = N-acyl-S-1,2-diacyl-sn-glyceryl-L-cysteinyl-[lipoprotein] + a 2-acyl-sn-glycero-3-phospholipid + H(+) [RHEA:48228]

Pathway: lipoprotein biosynthesis (N-acyl transfer) (protein modification) in Paracoccus aminovorans.
